FAD biosynthesis in Streptomyces atratus

Class: Cofactor biosynthesis. Proteins placed by automatic annotation (unreviewed entries).

Sub-pathway: FAD from FMN
Step 1 of 1: FAD synthase (EC 2.7.7.2); riboflavin kinase (EC 2.7.1.26). Genes: SAMN02787144_104027 (A0A1K2F9I7)
  FMN + ATP + H(+) = FAD + diphosphate [RHEA:17237]
  riboflavin + ATP = FMN + ADP + H(+) [RHEA:14357]
